# Staphylococcus epidermidis ATCC 12228

Carbohydrate-active enzymes of this genome, by CAZy family (locus or protein name [GenBank protein]).
Taxonomy ID: 176280
Lineage: cellular organisms; Bacteria; Bacillati; Bacillota; Bacilli; Caryophanales; Staphylococcaceae; Staphylococcus; Staphylococcus epidermidis
Glycoside Hydrolases (GH) in 10 proteins; GlycosylTransferases (GT) in 21 proteins; Carbohydrate Esterases (CE) in 1 proteins; Carbohydrate-Binding Modules (CBM) in 2 proteins

GH1
  SE1781 [AAO05422.1]
GH13
  SE1191 [AAO04790.1]
GH25
  SE2373 [AAO06016.1]
GH32
  SE1640 [AAO05239.1]
GH73
  SE0750 [AAO04347.1]
  SE1443 [AAO05042.1]
  SE1881 [AAO05522.1]
  SE2231 [AAO05873.1]
GH170
  SE_1888 [AAO05529.1]
GHnc
  SE_1694 [AAO05293.1]
GT2
  SE0025 [AAO03622.1]
  SE0414 [AAO04011.1]
  SE0477 [AAO04074.1]
  SE1948 [AAO05589.1]
GT4
  SE0332 [AAO03929.1]
  SE1146 [AAO04743.1]
  SE1944 [AAO05585.1]
  SE2041 [AAO05682.1]
  SE2243 [AAO05885.1]
  SE2318 [AAO05960.1]
  SE2393 [AAO06036.1]
GT8
  SE_2242 [AAO05884.1]
GT26
  SE0410 [AAO04007.1]
GT28
  SE0717 [AAO04314.1]
  SE1110 [AAO04707.1]
GT51
  SE1138 [AAO04735.1]
  SE1407 [AAO05006.1]
  SE1559 [AAO05158.1]
GT119
  SE_0812 [AAO04409.1]
  SE_1682 [AAO05281.1]
GTnc
  SE_2199 [AAO05841.1]
CE9
  SE0473 [AAO04070.1]
CBM50+CBM50
  SE_0433 [AAO04030.1]
CBM50+CBM50+CBM50
  SE_2319 [AAO05961.1]